AGORA2 Turicibacter sanguinis ERR1022280: Ubiquinone and other terpenoid-quinone biosynthesis
Organism: Turicibacter sanguinis ERR1022280
9 reactions.

1. 2-octaprenyl-6-methoxyphenol hydroxylase (anaerobic), EC 1.14.13.-
   2-Octaprenyl-6-methoxyphenol + 2 ATP + 3 Water + Nicotinamide adenine dinucleotide → 2-Octaprenyl-6-methoxy-1,4-benzoquinol + 2 ADP + 3 proton + Nicotinamide adenine dinucleotide - reduced + 2 hydrogenphosphate  (cytosol)

2. 2-Octaprenyl-6-methoxy-benzoquinol methylase, EC 2.1.1.201
   2-Octaprenyl-6-methoxy-1,4-benzoquinol + S-Adenosyl-L-methionine → 2-Octaprenyl-3-methyl-6-methoxy- 1,4-benzoquinol + S-Adenosyl-L-homocysteine + proton  (cytosol)

3. 2-Octaprenyl-3-methyl-6-methoxy-1,4-benzoquinol hydroxylase (anaerobic), EC 1.14.13.-
   2-Octaprenyl-3-methyl-6-methoxy- 1,4-benzoquinol + 2 ATP + 3 Water + Nicotinamide adenine dinucleotide → 2-Octaprenyl-3-methyl-5-hydroxy-6-methoxy-1,4-benzoquinol + 2 ADP + 3 proton + Nicotinamide adenine dinucleotide - reduced + 2 hydrogenphosphate  (cytosol)

4. 3-Dimethylubiquinonol 3-methyltransferase, EC 2.1.1.64
   2-Octaprenyl-3-methyl-5-hydroxy-6-methoxy-1,4-benzoquinol + S-Adenosyl-L-methionine → S-Adenosyl-L-homocysteine + proton + Ubiquinol-8  (cytosol)

5. S-adenosylmethione:2-demthylmenaquinone methyltransferase (menaquinone 7), reversed, EC 2.1.1.163
   S-Adenosyl-L-homocysteine + proton + Menaquinone 7 → 2-Demethylmenaquinone 7 + S-Adenosyl-L-methionine  (cytosol)

6. 1,4-dihydroxy-2-naphthoate polyprenyltransferase, EC 2.5.1.74
   2-Demethylmenaquinone 7 + Carbon dioxide + Nicotinamide adenine dinucleotide - reduced + Diphosphate → 1,4-Dihydroxy-2-naphthoate + all-trans-Heptaprenyl diphosphate + Nicotinamide adenine dinucleotide  (cytosol)

7. 1,4-dihydroxy-2-naphthoate octaprenyltransferase, EC 2.5.1.74
   1,4-Dihydroxy-2-naphthoate + proton + all-trans-Octaprenyl diphosphate → 2-Demethylmenaquinol 8 + Carbon dioxide + Diphosphate  (cytosol)

8. S-adenosylmethione:2-demthylmenaquinole methyltransferase (menaquinone 8), EC 2.1.1.163
   2-Demethylmenaquinol 8 + S-Adenosyl-L-methionine → S-Adenosyl-L-homocysteine + proton + Menaquinol 8  (cytosol)

9. 2-Octaprenylphenol hydroxylase (anaerobic)
   2-Octaprenylphenol + 2 ATP + 3 Water + Nicotinamide adenine dinucleotide → 2-Octaprenyl-6-hydroxyphenol + 2 ADP + 3 proton + Nicotinamide adenine dinucleotide - reduced + 2 hydrogenphosphate  (cytosol)